Riboflavin metabolism - Tardibacter chloracetimidivorans
KEGG pathway sphj00740
Organism: Tardibacter chloracetimidivorans (Prokaryotes > Bacteria > Alphaproteobacteria > Tardibacter)
Genes are placed on KEGG's reference pathway by orthology. The organism may not use every step.
Class: Metabolism > Metabolism of cofactors and vitamins

Riboflavin biosynthesis, plants and bacteria, GTP => riboflavin/FMN/FAD (module M00125, complete in this genome)
1) GTP => 2,5-Diamino-6-(5-phospho-D-ribosylamino)pyrimidin-4(3H)-one. GTP + 4 H2O <=> Formate + 2,5-Diamino-6-(5-phospho-D-ribosylamino)pyrimidin-4(3H)-one + 2 Orthophosphate (R00425, EC 3.5.4.25). Catalysed by GTP cyclohydrolase II: BSL82_12935; 3,4-dihydroxy 2-butanone 4-phosphate synthase / GTP cyclohydrolase II: BSL82_10470, BSL82_16465.
2) 2,5-Diamino-6-(5-phospho-D-ribosylamino)pyrimidin-4(3H)-one => 5-Amino-6-(5'-phosphoribosylamino)uracil. 2,5-Diamino-6-(5-phospho-D-ribosylamino)pyrimidin-4(3H)-one + H2O <=> 5-Amino-6-(5'-phosphoribosylamino)uracil + Ammonia (R03459, EC 3.5.4.26). Catalysed by diaminohydroxyphosphoribosylaminopyrimidine deaminase / 5-amino-6-(5-phosphoribosylamino)uracil reductase: BSL82_16475.
3) 5-Amino-6-(5'-phosphoribosylamino)uracil => 5-Amino-6-(5'-phospho-D-ribitylamino)uracil. 5-Amino-6-(5'-phospho-D-ribitylamino)uracil + NADP+ <=> 5-Amino-6-(5'-phosphoribosylamino)uracil + NADPH + H+ (R03458, EC 1.1.1.193). Catalysed by diaminohydroxyphosphoribosylaminopyrimidine deaminase / 5-amino-6-(5-phosphoribosylamino)uracil reductase: BSL82_16475.
4) 5-Amino-6-(5'-phospho-D-ribitylamino)uracil => 5-Amino-6-(1-D-ribitylamino)uracil. 5-Amino-6-(5'-phospho-D-ribitylamino)uracil + H2O <=> 5-Amino-6-(1-D-ribitylamino)uracil + Orthophosphate (R07280, EC 3.1.3.104). Catalysed by FMN hydrolase / 5-amino-6-(5-phospho-D-ribitylamino)uracil phosphatase: BSL82_01575.
5) New starting compound: D-Ribulose 5-phosphate => L-3,4-Dihydroxybutan-2-one 4-phosphate. D-Ribulose 5-phosphate <=> L-3,4-Dihydroxybutan-2-one 4-phosphate + Formate (R07281, EC 4.1.99.12). Catalysed by 3,4-dihydroxy 2-butanone 4-phosphate synthase / GTP cyclohydrolase II: BSL82_10470, BSL82_16465.
6) 5-Amino-6-(1-D-ribitylamino)uracil + L-3,4-Dihydroxybutan-2-one 4-phosphate => 6,7-Dimethyl-8-(D-ribityl)lumazine. 5-Amino-6-(1-D-ribitylamino)uracil + L-3,4-Dihydroxybutan-2-one 4-phosphate <=> 6,7-Dimethyl-8-(D-ribityl)lumazine + 2 H2O + Orthophosphate (R04457, EC 2.5.1.78). Catalysed by 6,7-dimethyl-8-ribityllumazine synthase: BSL82_16460.
7) 6,7-Dimethyl-8-(D-ribityl)lumazine => Riboflavin. 2 6,7-Dimethyl-8-(D-ribityl)lumazine <=> Riboflavin + 5-Amino-6-(1-D-ribitylamino)uracil (R00066, EC 2.5.1.9). Catalysed by riboflavin synthase: BSL82_16470.
8) Riboflavin => FMN. ATP + Riboflavin <=> ADP + FMN (R00549, EC 2.7.1.26). Catalysed by riboflavin kinase / FMN adenylyltransferase: BSL82_12560.
9) FMN => FAD. ATP + FMN <=> Diphosphate + FAD (R00161, EC 2.7.7.2). Catalysed by riboflavin kinase / FMN adenylyltransferase: BSL82_12560.

Further reactions
* FMN => Riboflavin. FMN + H2O <=> Riboflavin + Orthophosphate (R00548, EC 3.1.3.102). Catalysed by FMN hydrolase / 5-amino-6-(5-phospho-D-ribitylamino)uracil phosphatase: BSL82_01575.
* Dimethylallyl diphosphate => Dimethylallyl phosphate. Dimethylallyl diphosphate + H2O <=> Dimethylallyl phosphate + Orthophosphate (R12896, EC 3.6.1.-). Catalysed by ADP-ribose diphosphatase: BSL82_14410.

Modules complete in this genome
* Riboflavin biosynthesis, plants and bacteria, GTP => riboflavin/FMN/FAD (M00125)
